One subsystem of SRR22360832_bin.23 (ParkinsonLab/Chicken_microbiome), a genome-scale metabolic model of Candidatus Scatosoma pullistercoris: 3 reactions and 1 gene.

1. L-Leucine:2-oxoglutarate aminotransferase, EC 2.6.1.42
   2-Oxoglutarate + L-Leucine <-> L-Glutamate + 4MOP  (cytosol)
   Genes: k141_130076_3462_2548

2. L-Valine:2-oxoglutarate aminotransferase, EC 2.6.1.42
   2-Oxoglutarate + L-Valine <-> L-Glutamate + 3-Methyl-2-oxobutanoate  (cytosol)
   Genes: k141_130076_3462_2548

3. L-Isoleucine:2-oxoglutarate aminotransferase, EC 2.6.1.42
   2-Oxoglutarate + L-Isoleucine <-> L-Glutamate + 3MOP  (cytosol)
   Genes: k141_130076_3462_2548

Subsystem: L-valine degradation III (oxidative Stickland reaction)